Phospholipid metabolism in endosymbiont of Tevnia jerichonana (vent Tica)

Class: Lipid metabolism. Proteins placed by automatic annotation (unreviewed entries).

Member: acyl phosphate:glycerol-3-phosphate acyltransferase (EC 2.3.1.275). Genes: plsY (TevJSym_ac02010, G2FC63)
  an acyl phosphate + sn-glycerol 3-phosphate = a 1-acyl-sn-glycero-3-phosphate + phosphate [RHEA:34075]
Member: phosphate acyltransferase (EC 2.3.1.274). Genes: plsX (TevJSym_bc00120, G2FIE1)
  a fatty acyl-[ACP] + phosphate = an acyl phosphate + holo-[ACP] [RHEA:42292]
